Organism: Thalassovita taeanensis. Proteins placed by automatic annotation (unreviewed entries).

Sub-pathway: sirohydrochlorin from precorrin-2
Step 1 of 1: precorrin-2 dehydrogenase (EC 1.3.1.76). Genes: SAMN04488092_10111 (A0A1H8YRZ1)
  precorrin-2 + NAD(+) = sirohydrochlorin + NADH + 2 H(+) [RHEA:15613]

Not placed at a step:
Other members. Genes: SAMN04488092_10199 (A0A1H8YTP9)

Pathway: siroheme biosynthesis (porphyrin-containing compound metabolism) in Thalassovita taeanensis.
